methionine biosynthesis III

Organism: Streptococcus pneumoniae TIGR4
Source: SPNE170187Cyc 17.0 (computationally predicted pathway/genome database)

Reactions in order:
1. L-homocysteine + 5-methyl-tetrahydrofolate => L-methionine + tetrahydrofolate (EC 2.1.1.13; HOMOCYSMETB12-RXN)
   no enzyme is linked to this step in the database
2. 4 H+ + 5-methyltetrahydropteroyltri-L-glutamate + L-homocysteine => tetrahydropteroyl tri-L-glutamate + L-methionine (EC 2.1.1.14; HOMOCYSMET-RXN)
   enzyme: 5-methyltetrahydropteroyltriglutamate--homocysteine S-methyltransferase, encoded by SP_0585; located in cytoplasm

Genes (1): SP_0585

Identifier: HSERMETANA-PWY
Synonyms: homoserine methionine biosynthesis; methionine biosynthesis by sulfhydrylation
Pathway class: Methionine Biosynthesis
Part of: superpathway of methionine biosynthesis (by sulfhydrylation)
Evidence: computational
